Organism: Homo sapiens
Evidence: text mining, prediction, high-throughput screens or automatic expansion of pathway diagrams; not curated as such by hand

Text-mined or predicted regulation:
1. E2F4 (Transcription factor E2F4) regulates transcription of [this gene product] [HTRIdb, PAZAR, DoRothEA confidence D; PMID 17531812]
2. Transcription factors without a cited paper, each regulates transcription of [this gene product]: CEBPA, EGR1, ETS1, FOS, FOXA1, FOXP1, HNF4A, SOX2, STAT1, TFAP2C [PAZAR, DoRothEA confidence D]; ELF5, SIX5, ZBTB11 [ReMap, DoRothEA confidence D]; GABPA, MXI1 [ENCODE-proximal]

Target: GIN1
Identifier: Q9NXP7
Protein name: Gypsy retrotransposon integrase-like protein 1